Prostaglandin biosynthesis in Hevea brasiliensis

Class: Lipid metabolism. Proteins placed by automatic annotation (unreviewed entries).

Member: prostaglandin-E synthase (EC 5.3.99.3). Genes: GH714_000674 (A0A6A6M624)
  prostaglandin H2 = prostaglandin E2 [RHEA:12893]
  prostaglandin H2 = (12S)-hydroxy-(5Z,8E,10E)-heptadecatrienoate + malonaldehyde [RHEA:48644]
